Glycogen biosynthesis in Bordetella genomosp. 9

Class: Glycan biosynthesis. Proteins placed by automatic annotation (unreviewed entries).

Member: starch synthase (EC 2.4.1.21). Genes: glgA (CAL13_09675, A0A1W6YZY9), glgA (CAL26_15930, A0A261R2E3)
  [(1->4)-alpha-D-glucosyl](n) + ADP-alpha-D-glucose = [(1->4)-alpha-D-glucosyl](n+1) + ADP + H(+) [RHEA:18189]
Other members. Genes: glgB (CAL13_09660, A0A1W6YZF1), glgB (CAL26_15945, A0A261R287)
